Organism: Armillaria gallica. Proteins placed by automatic annotation (unreviewed entries).

Sub-pathway: 4-aminobenzoate from chorismate
Step 1 of 2: aminodeoxychorismate synthase (EC 2.6.1.85). Genes: ARMGADRAFT_1050724 (A0A2H3EA33)
  chorismate + L-glutamine = 4-amino-4-deoxychorismate + L-glutamate [RHEA:11672]

Sub-pathway: 7,8-dihydrofolate from 2-amino-4-hydroxy-6-hydroxymethyl-7,8-dihydropteridine diphosphate and 4-aminobenzoate
Step 1 of 2: dihydropteroate synthase (EC 2.5.1.15); 2-amino-4-hydroxy-6-hydroxymethyldihydropteridine diphosphokinase (EC 2.7.6.3). Genes: ARMGADRAFT_514993 (A0A2H3E962)
  (7,8-dihydropterin-6-yl)methyl diphosphate + 4-aminobenzoate = 7,8-dihydropteroate + diphosphate [RHEA:19949]
  6-hydroxymethyl-7,8-dihydropterin + ATP = (7,8-dihydropterin-6-yl)methyl diphosphate + AMP + H(+) [RHEA:11412]

Not placed at a step:
Other members. Genes: ARMGADRAFT_957390 (A0A2H3E473)

Pathway: tetrahydrofolate biosynthesis (cofactor biosynthesis) in Armillaria gallica.
